Pathway: Inositol phosphate metabolism - Perca flavescens (yellow perch)
KEGG pathway pflv00562
Organism: Perca flavescens (yellow perch) (Eukaryotes > Animals > Fishes > other Teleostei)
The steps and any description are KEGG's general ones. This genome's genes are matched to them by orthology.
Class: Metabolism > Carbohydrate metabolism

Inositol phosphate metabolism, PI=> PIP2 => Ins(1,4,5)P3 => Ins(1,3,4,5)P4 (module M00130, complete in this genome):
1. 1-Phosphatidyl-D-myo-inositol => 1-Phosphatidyl-1D-myo-inositol 4-phosphate. ATP + 1-Phosphatidyl-D-myo-inositol <=> ADP + 1-Phosphatidyl-1D-myo-inositol 4-phosphate (R03361, EC 2.7.1.67). Catalysed by phosphatidylinositol 4-kinase A: pi4kab (114555177), pi4kaa (114570851); phosphatidylinositol 4-kinase type 2: pi4k2b (114546060), pi4k2a (114568224); phosphatidylinositol 4-kinase B: pi4kb (114568470).
2. 1-Phosphatidyl-1D-myo-inositol 4-phosphate => 1-Phosphatidyl-D-myo-inositol 4,5-bisphosphate. ATP + 1-Phosphatidyl-1D-myo-inositol 4-phosphate <=> ADP + 1-Phosphatidyl-D-myo-inositol 4,5-bisphosphate (R03469, EC 2.7.1.68). Catalysed by 1-phosphatidylinositol-4-phosphate 5-kinase: pip5k1bb (114556070), 114556635, pip5k1ca (114561216), 114565378, 114568319, pip5k1ba (114570920); phosphatidylinositol-4-phosphate 5-kinase-like protein 1: pip5kl1 (114571280).
3. 1-Phosphatidyl-D-myo-inositol 4,5-bisphosphate => D-myo-Inositol 1,4,5-trisphosphate. 1-Phosphatidyl-D-myo-inositol 4,5-bisphosphate + H2O <=> D-myo-Inositol 1,4,5-trisphosphate + 1,2-Diacyl-sn-glycerol (R03435, EC 3.1.4.11). Catalysed by phosphatidylinositol phospholipase C, gamma-1: plcg1 (114558144), 114561436; phosphatidylinositol phospholipase C, delta: 114548554, plcd1a (114549434), plcd4a (114550687), plcd4b (114564522), 114564790, 114569980; phosphatidylinositol phospholipase C, beta: plcb3 (114546070), plcb2 (114547102), plcb1 (114571910), plcb1l (114572768), plcb4b (114573052); phosphatidylinositol phospholipase C, gamma-2: plcg2 (114560248); phosphatidylinositol phospholipase C, epsilon: plce1 (114547748); phosphatidylinositol phospholipase C, zeta: plcz1 (114560804); phosphatidylinositol phospholipase C, eta: plch1 (114553373), plch2b (114553698), plch2a (114558659).
4. D-myo-Inositol 1,4,5-trisphosphate => 1D-myo-Inositol 1,3,4,5-tetrakisphosphate. ATP + D-myo-Inositol 1,4,5-trisphosphate <=> ADP + 1D-myo-Inositol 1,3,4,5-tetrakisphosphate (R03433, EC 2.7.1.127). Catalysed by 1D-myo-inositol-triphosphate 3-kinase: itpka (114546397), itpkcb (114551181), 114563386, itpkca (114567281), itpkb (114573555).

Inositol phosphate metabolism, Ins(1,3,4,5)P4 => Ins(1,3,4)P3 => myo-inositol (module M00131, complete in this genome):
1. 1D-myo-Inositol 1,3,4,5-tetrakisphosphate => 1D-myo-Inositol 1,3,4-trisphosphate. 1D-myo-Inositol 1,3,4,5-tetrakisphosphate + H2O <=> 1D-myo-Inositol 1,3,4-trisphosphate + Orthophosphate (R03430, EC 3.1.3.56). Catalysed by inositol polyphosphate 5-phosphatase INPP5A: inpp5l (114555936), inpp5a (114572349); inositol polyphosphate 5-phosphatase INPP5J/K: inpp5ka (114552715), inpp5jb (114556112), inpp5kb (114567042), inpp5ja (114571336).
2. 1D-myo-Inositol 1,3,4-trisphosphate => D-myo-Inositol 3,4-bisphosphate. 1D-myo-Inositol 1,3,4-trisphosphate + H2O <=> D-myo-Inositol 3,4-bisphosphate + Orthophosphate (R03427, EC 3.1.3.57). Catalysed by inositol polyphosphate 1-phosphatase: inpp1 (114553800).
3. D-myo-Inositol 3,4-bisphosphate => 1D-myo-Inositol 3-phosphate. D-myo-Inositol 3,4-bisphosphate + H2O <=> 1D-myo-Inositol 3-phosphate + Orthophosphate (R04372, EC 3.1.3.66). Catalysed by inositol polyphosphate-4-phosphatase: inpp4ab (114550975), inpp4aa (114563969), inpp4b (114570331), 114573908.
4. 1D-myo-Inositol 3-phosphate => myo-Inositol. 1D-myo-Inositol 3-phosphate + H2O <=> myo-Inositol + Orthophosphate (R01187, EC 3.1.3.25). Catalysed by myo-inositol-1(or 4)-monophosphatase: 114549444, 114549513, impa1 (114565480), 114565520.

Inositol phosphate metabolism, Ins(1,3,4)P3 => phytate (module M00132, complete in this genome):
1. 1D-myo-Inositol 1,3,4-trisphosphate => 1D-myo-Inositol 1,3,4,6-tetrakisphosphate. ATP + 1D-myo-Inositol 1,3,4-trisphosphate <=> ADP + 1D-myo-Inositol 1,3,4,6-tetrakisphosphate (R03429, EC 2.7.1.159). Catalysed by inositol-1,3,4-trisphosphate 5/6-kinase / inositol-tetrakisphosphate 1-kinase: itpk1b (114547221), 114553241.
2. 1D-myo-Inositol 1,3,4,6-tetrakisphosphate => 1D-myo-Inositol 1,3,4,5,6-pentakisphosphate. ATP + 1D-myo-Inositol 1,3,4,6-tetrakisphosphate <=> ADP + 1D-myo-Inositol 1,3,4,5,6-pentakisphosphate (R03478, EC 2.7.1.140). Catalysed by inositol-polyphosphate multikinase: ipmkb (114548723).
3. 1D-myo-Inositol 1,3,4,5,6-pentakisphosphate => Phytic acid. Phytic acid + ADP <=> 1D-myo-Inositol 1,3,4,5,6-pentakisphosphate + ATP (R05202, EC 2.7.1.158). Catalysed by inositol-pentakisphosphate 2-kinase: ippk (114554389).

Further reactions:
* 1-Phosphatidyl-D-myo-inositol => Inositol 1-phosphate. 1-Phosphatidyl-D-myo-inositol + H2O <=> Inositol 1-phosphate + 1,2-Diacyl-sn-glycerol (R03332, EC 3.1.4.11, 4.6.1.13). Catalysed by phosphatidylinositol phospholipase C, gamma-1: plcg1, 114561436; 1-phosphatidylinositol phosphodiesterase: 114556835, si:dkey-266f7.9 (114568185); phosphatidylinositol phospholipase C, delta: 114548554, plcd1a, plcd4a, plcd4b, 114564790, 114569980; phosphatidylinositol phospholipase C, beta: plcb3, plcb2, plcb1, plcb1l, plcb4b; phosphatidylinositol phospholipase C, gamma-2: plcg2; phosphatidylinositol phospholipase C, epsilon: plce1; phosphatidylinositol phospholipase C, zeta: plcz1; phosphatidylinositol phospholipase C, eta: plch1, plch2b, plch2a.
* Inositol 1-phosphate => myo-Inositol. Inositol 1-phosphate + H2O <=> myo-Inositol + Orthophosphate (R01185, EC 3.1.3.25). Catalysed by myo-inositol-1(or 4)-monophosphatase: 114549444, 114549513, impa1, 114565520.
* 3-Oxopropanoate => Acetyl-CoA. 3-Oxopropanoate + CoA + NAD+ <=> Acetyl-CoA + CO2 + NADH + H+ (R00705, EC 1.2.1.18, 1.2.1.27). Catalysed by malonate-semialdehyde dehydrogenase (acetylating) / methylmalonate-semialdehyde dehydrogenase: aldh6a1 (114546371), 114573074.
* 3-Oxopropanoate => Acetyl-CoA. 3-Oxopropanoate + CoA + NADP+ <=> Acetyl-CoA + CO2 + NADPH + H+ (R00706, EC 1.2.1.18). Catalysed by malonate-semialdehyde dehydrogenase (acetylating) / methylmalonate-semialdehyde dehydrogenase: aldh6a1, 114573074.
* Glycerone phosphate => D-Glyceraldehyde 3-phosphate. D-Glyceraldehyde 3-phosphate <=> Glycerone phosphate (R01015, EC 5.3.1.1). Catalysed by triosephosphate isomerase (TIM): tpi1b (114557528), 114568221.
* myo-Inositol => D-Glucuronate. myo-Inositol + Oxygen <=> D-Glucuronate + H2O (R01184, EC 1.13.99.1). Catalysed by inositol oxygenase: miox (114560786).
* myo-Inositol => 1-Phosphatidyl-D-myo-inositol. CDP-diacylglycerol + myo-Inositol <=> CMP + 1-Phosphatidyl-D-myo-inositol (R01802, EC 2.7.8.11). Catalysed by CDP-diacylglycerol--inositol 3-phosphatidyltransferase: cdipt (114569685).
* 1-Phosphatidyl-D-myo-inositol => 1-Phosphatidyl-1D-myo-inositol 3-phosphate. ATP + 1-Phosphatidyl-D-myo-inositol <=> ADP + 1-Phosphatidyl-1D-myo-inositol 3-phosphate (R03362, EC 2.7.1.137, 2.7.1.154). Catalysed by phosphatidylinositol 3-kinase: pik3c3 (114545922); phosphatidylinositol-4-phosphate 3-kinase: pik3c2b (114554406), pik3c2a (114559771), pik3c2g (114559988).
* 1-Phosphatidyl-1D-myo-inositol 3-phosphate => 1-Phosphatidyl-D-myo-inositol. 1-Phosphatidyl-1D-myo-inositol 3-phosphate + H2O <=> 1-Phosphatidyl-D-myo-inositol + Orthophosphate (R03363, EC 3.1.3.64, 3.1.3.67). Catalysed by myotubularin: mtm1 (114545924); phosphatidylinositol-3,4,5-trisphosphate 3-phosphatase and dual-specificity protein phosphatase PTEN: ptenb (114548616), 114572137.
* Phosphatidylinositol-3,4,5-trisphosphate => 1-Phosphatidyl-D-myo-inositol 4,5-bisphosphate. Phosphatidylinositol-3,4,5-trisphosphate + H2O <=> 1-Phosphatidyl-D-myo-inositol 4,5-bisphosphate + Orthophosphate (R04513, EC 3.1.3.67). Catalysed by phosphatidylinositol-3,4,5-trisphosphate 3-phosphatase and dual-specificity protein phosphatase PTEN: ptenb, 114572137.
* 1-Phosphatidyl-D-myo-inositol 4,5-bisphosphate => 1-Phosphatidyl-1D-myo-inositol 4-phosphate. 1-Phosphatidyl-D-myo-inositol 4,5-bisphosphate + H2O <=> 1-Phosphatidyl-1D-myo-inositol 4-phosphate + Orthophosphate (R04404, EC 3.1.3.36). Catalysed by inositol polyphosphate 5-phosphatase INPP5B/F: inpp5b (114557638), ocrl (114562558); inositol polyphosphate 5-phosphatase INPP5E: inpp5e (114556078); synaptojanin: synj1 (114566408).
* 1-Phosphatidyl-1D-myo-inositol 4-phosphate => 1-Phosphatidyl-1D-myo-inositol 3,4-bisphosphate. ATP + 1-Phosphatidyl-1D-myo-inositol 4-phosphate <=> ADP + 1-Phosphatidyl-1D-myo-inositol 3,4-bisphosphate (R05795, EC 2.7.1.154). Catalysed by phosphatidylinositol-4-phosphate 3-kinase: pik3c2b, pik3c2a, pik3c2g.
* 1-Phosphatidyl-1D-myo-inositol 3,4-bisphosphate => 1-Phosphatidyl-1D-myo-inositol 3-phosphate. 1-Phosphatidyl-1D-myo-inositol 3,4-bisphosphate + H2O <=> 1-Phosphatidyl-1D-myo-inositol 3-phosphate + Orthophosphate (R07299, EC 3.1.3.66). Catalysed by inositol polyphosphate-4-phosphatase: inpp4ab, inpp4aa, inpp4b, 114573908.
* 1-Phosphatidyl-1D-myo-inositol 3-phosphate => 1-Phosphatidyl-1D-myo-inositol 3,5-bisphosphate. ATP + 1-Phosphatidyl-1D-myo-inositol 3-phosphate <=> ADP + 1-Phosphatidyl-1D-myo-inositol 3,5-bisphosphate (R05802, EC 2.7.1.150). Catalysed by 1-phosphatidylinositol-3-phosphate 5-kinase: pikfyve (114563984).
* 1-Phosphatidyl-1D-myo-inositol 3,5-bisphosphate => 1-Phosphatidyl-1D-myo-inositol 5-phosphate. 1-Phosphatidyl-1D-myo-inositol 3,5-bisphosphate + H2O <=> 1-Phosphatidyl-1D-myo-inositol 5-phosphate + Orthophosphate (R10928, EC 3.1.3.95). Catalysed by myotubularin: mtm1; myotubularin-related protein 1/2: mtmr1a (114545753), mtmr2 (114566534); myotubularin-related protein 3/4: mtmr3 (114555633), mtmr4 (114566552); myotubularin-related protein 6/7/8: mtmr6 (114549472), mtmr7a (114563231), mtmr7b (114572146); myotubularin-related protein 14: mtmr14 (114553586).
* 1-Phosphatidyl-1D-myo-inositol 5-phosphate => 1-Phosphatidyl-D-myo-inositol 4,5-bisphosphate. ATP + 1-Phosphatidyl-1D-myo-inositol 5-phosphate <=> ADP + 1-Phosphatidyl-D-myo-inositol 4,5-bisphosphate (R05803, EC 2.7.1.149). Catalysed by 1-phosphatidylinositol-5-phosphate 4-kinase: pip4k2aa (114548995), 114554424, pip4k2ca (114558122), pip4k2b (114564653).
* 1-Phosphatidyl-D-myo-inositol 4,5-bisphosphate => Phosphatidylinositol-3,4,5-trisphosphate. ATP + 1-Phosphatidyl-D-myo-inositol 4,5-bisphosphate <=> ADP + Phosphatidylinositol-3,4,5-trisphosphate (R04545, EC 2.7.1.153). Catalysed by phosphatidylinositol-4,5-bisphosphate 3-kinase catalytic subunit alpha/beta/delta: 114545581, pik3cb (114552427), pik3cd (114558791), pik3ca (114561210), 114565044; phosphatidylinositol-4,5-bisphosphate 3-kinase catalytic subunit gamma: pik3cg (114550336), si:rp71-17i16.5 (114558575).
* Phosphatidylinositol-3,4,5-trisphosphate => 1-Phosphatidyl-1D-myo-inositol 3,4-bisphosphate. Phosphatidylinositol-3,4,5-trisphosphate + H2O <=> 1-Phosphatidyl-1D-myo-inositol 3,4-bisphosphate + Orthophosphate (R09827, EC 3.1.3.36, 3.1.3.86). Catalysed by inositol polyphosphate 5-phosphatase INPP5B/F: inpp5b, ocrl; phosphatidylinositol-3,4,5-trisphosphate 5-phosphatase 1: inpp5d (114561567); phosphatidylinositol-3,4,5-trisphosphate 5-phosphatase 2: inppl1a (114552548), inppl1b (114562362); inositol polyphosphate 5-phosphatase INPP5E: inpp5e; synaptojanin: synj1.
* 1-Phosphatidyl-1D-myo-inositol 3,5-bisphosphate => 1-Phosphatidyl-1D-myo-inositol 3-phosphate. 1-Phosphatidyl-1D-myo-inositol 3,5-bisphosphate + H2O <=> 1-Phosphatidyl-1D-myo-inositol 3-phosphate + Orthophosphate (R12124, EC 3.1.3.-). Catalysed by phosphatidylinositol 3,5-bisphosphate 5-phosphatase: fig4a (114573404).
* 1-Phosphatidyl-1D-myo-inositol 4-phosphate => 1-Phosphatidyl-D-myo-inositol. 1-Phosphatidyl-1D-myo-inositol 4-phosphate + H2O <=> 1-Phosphatidyl-D-myo-inositol + Orthophosphate (R11680, EC 3.1.3.-). Catalysed by phosphatidylinositol 4-phosphatase: sacm1lb (114557170); phosphatidylinositol 4-phosphatase: inpp5f (114572607).
* D-myo-Inositol 1,4,5-trisphosphate => 1D-myo-Inositol 1,4-bisphosphate. D-myo-Inositol 1,4,5-trisphosphate + H2O <=> 1D-myo-Inositol 1,4-bisphosphate + Orthophosphate (R03394, EC 3.1.3.56). Catalysed by inositol polyphosphate 5-phosphatase INPP5A: inpp5l, inpp5a; inositol polyphosphate 5-phosphatase INPP5J/K: inpp5ka, inpp5jb, inpp5kb, inpp5ja.
* 1D-myo-Inositol 1,4-bisphosphate => myo-Inositol 4-phosphate. 1D-myo-Inositol 1,4-bisphosphate + H2O <=> myo-Inositol 4-phosphate + Orthophosphate (R03393, EC 3.1.3.57). Catalysed by inositol polyphosphate 1-phosphatase: inpp1.
* myo-Inositol 4-phosphate => myo-Inositol. myo-Inositol 4-phosphate + H2O <=> myo-Inositol + Orthophosphate (R01186, EC 3.1.3.25). Catalysed by myo-inositol-1(or 4)-monophosphatase: 114549444, 114549513, impa1, 114565520.
* D-myo-Inositol 1,4,5-trisphosphate => 1D-myo-Inositol 1,4,5,6-tetrakisphosphate. ATP + D-myo-Inositol 1,4,5-trisphosphate <=> ADP + 1D-myo-Inositol 1,4,5,6-tetrakisphosphate (R05800, EC 2.7.1.151). Catalysed by inositol-polyphosphate multikinase: ipmkb.
* 1D-myo-Inositol 1,4,5,6-tetrakisphosphate => 1D-myo-Inositol 1,3,4,5,6-pentakisphosphate. ATP + 1D-myo-Inositol 1,4,5,6-tetrakisphosphate <=> ADP + 1D-myo-Inositol 1,3,4,5,6-pentakisphosphate (R05801, EC 2.7.1.151). Catalysed by inositol-polyphosphate multikinase: ipmkb.
* 1D-myo-Inositol 1,3,4,5-tetrakisphosphate => D-myo-Inositol 1,4,5-trisphosphate. 1D-myo-Inositol 1,3,4,5-tetrakisphosphate + H2O <=> D-myo-Inositol 1,4,5-trisphosphate + Orthophosphate (R03434, EC 3.1.3.62). Catalysed by multiple inositol-polyphosphate phosphatase / 2,3-bisphosphoglycerate 3-phosphatase: minpp1b (114548504), 114571973, 114572560.
* 1D-myo-Inositol 1,3,4-trisphosphate => 1D-myo-Inositol 1,3,4,5-tetrakisphosphate. ATP + 1D-myo-Inositol 1,3,4-trisphosphate <=> ADP + 1D-myo-Inositol 1,3,4,5-tetrakisphosphate (R03428, EC 2.7.1.159). Catalysed by inositol-1,3,4-trisphosphate 5/6-kinase / inositol-tetrakisphosphate 1-kinase: itpk1b, 114553241.
* Phytic acid => 1-Diphosinositol pentakisphosphate. ATP + Phytic acid <=> ADP + 1-Diphosinositol pentakisphosphate (R05799, EC 2.7.4.24). Catalysed by inositol-hexakisphosphate/diphosphoinositol-pentakisphosphate 1-kinase: ppip5k1a (114551066), ppip5k1b (114559527).
* 1-Diphosinositol pentakisphosphate => 1D-myo-Inositol 1,5-bis(diphosphate) 2,3,4,6-tetrakisphosphate. ATP + 1-Diphosinositol pentakisphosphate <=> ADP + 1D-myo-Inositol 1,5-bis(diphosphate) 2,3,4,6-tetrakisphosphate (R10548, EC 2.7.4.21). Catalysed by inositol-hexakisphosphate 5-kinase: ip6k1 (114554114), 114554374, ip6k2b (114554461).
* Phytic acid => 5-PP-InsP5. ATP + Phytic acid <=> ADP + 5-PP-InsP5 (R09087, EC 2.7.4.21). Catalysed by inositol-hexakisphosphate 5-kinase: ip6k1, 114554374, ip6k2b.
* 5-PP-InsP5 => 1D-myo-Inositol 1,5-bis(diphosphate) 2,3,4,6-tetrakisphosphate. ATP + 5-PP-InsP5 <=> ADP + 1D-myo-Inositol 1,5-bis(diphosphate) 2,3,4,6-tetrakisphosphate (R08964, EC 2.7.4.24). Catalysed by inositol-hexakisphosphate/diphosphoinositol-pentakisphosphate 1-kinase: ppip5k1a, ppip5k1b.
* D-myo-Inositol 1,3-bisphosphate => Inositol 1-phosphate. D-myo-Inositol 1,3-bisphosphate + H2O <=> Inositol 1-phosphate + Orthophosphate (R03330, EC 3.1.3.64). Catalysed by myotubularin: mtm1.
* 1D-myo-Inositol 3,4,5,6-tetrakisphosphate <=> 1D-myo-Inositol 1,3,4,5,6-pentakisphosphate. ATP + 1D-myo-Inositol 3,4,5,6-tetrakisphosphate <=> ADP + 1D-myo-Inositol 1,3,4,5,6-pentakisphosphate (R03479, EC 2.7.1.134). Catalysed by inositol-1,3,4-trisphosphate 5/6-kinase / inositol-tetrakisphosphate 1-kinase: itpk1b, 114553241.
* D-Glucose 6-phosphate <=> 1D-myo-Inositol 3-phosphate (R07324, EC 5.5.1.4). Catalysed by myo-inositol-1-phosphate synthase: isyna1 (114547386).

Modules complete in this genome:
* Inositol phosphate metabolism, PI=> PIP2 => Ins(1,4,5)P3 => Ins(1,3,4,5)P4 (M00130)
* Inositol phosphate metabolism, Ins(1,3,4,5)P4 => Ins(1,3,4)P3 => myo-inositol (M00131)
* Inositol phosphate metabolism, Ins(1,3,4)P3 => phytate (M00132)
